Organism: Aquihabitans G128, genome GCF_019048865.1 (Actinomycetota); 9 of 12 orthologous groups of one pathway present.

- ModB, ABC-type molybdate transport system, permease component (COG4149): KSP35_RS22840 (WP_254126886.1, 252 aa)
- MoaA, GTP 3',8-cyclase MoaA (COG2896; EC 4.1.99.22): KSP35_RS11000 (WP_217001755.1, 332 aa)
- MoaC, Molybdenum cofactor biosynthesis enzyme MoaC (COG0315; EC 4.6.1.17): KSP35_RS10995 (WP_217001753.1, 167 aa)
- MoaE, Molybdopterin synthase catalytic subunit MoaE (COG0314; EC 2.8.1.12): KSP35_RS19345 (WP_216997405.1, 169 aa)
- MoaD, Molybdopterin synthase sulfur carrier subunit MoaD (COG1977; EC 2.8.1.12): KSP35_RS12060 (WP_216995704.1, 93 aa)
- MobA, Molybdopterin-guanine dinucleotide biosynthesis protein A (COG0746; EC 2.7.7.77): KSP35_RS04455 (WP_216999285.1, 208 aa)
- ThiF, Molybdopterin biosynthesis adenylyltransferase (COG0476; EC 2.7.7.80): KSP35_RS00475 (WP_216998299.1, 392 aa)
- MoeA, Molybdopterin Mo-transferase (COG0303; EC 2.10.1.1): KSP35_RS11005 (WP_217001758.1, 407 aa)
- MoaB, Molybdopterin adenylyltransferase MoaB/MogA (COG0521; EC 2.7.7.75): KSP35_RS03430 (WP_216998950.1, 165 aa)
Not found in this genome: ModA (COG0725), ModC (COG4148), MobB (COG1763)

Pathway or system: Molybdopterin biosynthesis.
